Limonene and pinene degradation - Streptomyces cathayae
KEGG pathway scay00903
Organism: Streptomyces cathayae (Prokaryotes > Bacteria > Actinomycetota > Streptomyces)
The steps and any description are KEGG's general ones. This genome's genes are matched to them by orthology.
Only part of this genome's gene assignments is listed here.
Class: Metabolism > Metabolism of terpenoids and polyketides

Reactions
- Perillyl aldehyde => Perillic acid. Perillyl aldehyde + H2O + NAD+ <=> Perillic acid + NADH + H+ (R06366, EC 1.2.1.3). Catalysed by aldehyde dehydrogenase (NAD+): PYS65_13820, PYS65_28885, PYS65_32155.
